Cytoskeleton organisation > microfilament network > actin organisation > regulator protein (WALLIN)
Avicennia marina, MapMan bin assignment (PLAZA 5.0)

Identifier: 20.2.3.3
Parent bin: Cytoskeleton organisation > microfilament network > actin organisation

Genes assigned to this bin (1):
- MSTRG.20315
